A KEGG organism pathway
Organism: Anopheles funestus (African malaria mosquito) (Eukaryotes > Animals > Insects > Diptera)
Derived from the reference map by orthology, which does not show that the pathway is active here.

[Interactions and regulation (reference wiring, genes placed by orthology)]
  The complex of Abi + HSPC300 + Hem + Sra-1 activates Arpc5 group (Arpc5, Arpc4, Arpc3A, Arpc1, Arp3, Arp2, Arpc2).
  Arpc5 group activates 125761291 [ACTB_G1] group (125761291 [ACTB_G1], 125761292 [ACTB_G1], 125766028 [ACTB_G1], 125768446 [ACTB_G1], 125768881 [ACTB_G1], 125769846 [ACTB_G1], 125770837 [ACTB_G1], 125770872 [ACTB_G1], 125770873 [ACTB_G1], 125770874 [ACTB_G1]).
  wg group (wg, Wnt5, Wnt6, Wnt10, Wnt4, 125764879 [WNT4]) activates the complex of arr + fz2/fz/fz4.
  The complex of arr + fz2/fz/fz4 activates dsh.
  dsh inhibits the complex of 125761033 [GSK3B] + Axn.
  125763032 [CDH23] dissociates from p120ctn and arm.
  p120ctn activates Vav.
  p120ctn inhibits Rho1.
  Vav activates Cdc42 and RhoL group (RhoL, Rac1, Mtl, 125772069 [RAC1]).
  Rho1 activates 125773879 [ROCK1].
  125773879 [ROCK1] indirectly activates IKKbeta.
  IKKbeta activates cact by phosphorylation.
  cact dissociates from Rel.
  arm indirectly activates arm.
  arm dissociates from alpha-Cat.
  arm activates the complex of 125771776 [TCF7L2]/125771798 [TCF7L2] + nej.
  alpha-Cat inhibits IKKbeta.
  125761033 [GSK3B] inhibits arm by phosphorylation.
  Axn activates the complex of 125761033 [GSK3B] + 125764289 [CSNK1A].
  125763032 [CDH23] binds arm and p120ctn.
  125763032 [CDH23] activates Egfr and Cad96Ca.
  p120ctn activates RhoGAPp190.
  RhoGAPp190 inhibits Rho1.
  arm binds alpha-Cat.
  alpha-Cat binds jub, 125761291 [ACTB_G1] group and cno group (cno, pyd, Vinc, Actn).
  alpha-Cat activates the complex of kibra + Mer.
  jub indirectly activates the complex of scalloped + yki.
  jub inhibits the complex of wts + mats.
  The complex of wts + mats inhibits the complex of scalloped + yki by phosphorylation.
  cno group binds 125761291 [ACTB_G1] group.
  kibra activates the complex of wts + mats.
  Mer activates the complex of sav + hpo.
  The complex of sav + hpo activates wts by phosphorylation.
  Tao activates lic by phosphorylation.
  lic activates 125767060 [P38] by phosphorylation.
  125767060 [P38] activates Tao.
  Egfr indirectly activates Ras64B/Ras85D.
  Dsor1 activates rl by phosphorylation.
  The complex of Abi + HSPC300 + Hem + Sra-1 activates Arpc5 group.
  125761291 [ACTB_G1] group indirectly activates Rdl group (Rdl, Lcch3, 125765592 [GABRA], 125768766 [GABRA]).
  Sur-8 activates Ras64B/Ras85D.
  Cad99C binds 125763032 [CDH23].
  125763032 [CDH23] binds Sans/125766474 [USH1C].
  Sans/125766474 [USH1C] binds Myo31DF group (Myo31DF, Myo95E, Myo61F, ck, 125763323 [MYO7A]).
  125763032 [CDH23] binds Cad99C.
  Cad99C binds the complex of Tmhs/125766155 [LHFPL] + 125764004 [TMIE] + 125769954 [TMC]/125771096 [TMC] + Cib2.
  wg group activates the complex of arr + fz2/fz/fz4.
  The complex of arr + fz2/fz/fz4 indirectly activates arm.
  arm activates the complex of 125771776 [TCF7L2]/125771798 [TCF7L2] + nej.
  ds binds ft.
  ft binds sdt and Gug.
  stan binds the complex of stan + Vang.
  kug binds Gug, Abi group (Abi, Hem, Sra-1, HSPC300) and ena.
  Wnt5 activates the complex of stan + fz2/fz/fz4.
  The complex of stan + fz2/fz/fz4 activates the complex of dsh + dgo.
  The complex of dsh + dgo activates DAAM.
  The complex of dsh + dgo indirectly activates RhoL group.
  DAAM dissociates from Rho1.
  Rho1 indirectly activates 125763501 [JNK]/125763505 [JNK].
  RhoL group indirectly activates 125763501 [JNK]/125763505 [JNK].

[Genes]
  125763032: cadherin-23-like isoform X1 [K06813]
  p120ctn (125772389): catenin delta-2 [K23491]
  Vav (125765387): protein vav isoform X1 [K05730]
  Cdc42 (125765507): cdc42 homolog [K04393]
  RhoL (125765529): ras-like GTP-binding protein RhoL [K04392]
  Rac1 (125771021): ras-related protein Rac1 [K04392]
  125772069: ras-like GTP-binding protein RhoL [K04392]
  Mtl (125774884): ras-related C3 botulinum toxin substrate 1 [K04392]
  Rho1 (125771909): ras-like GTP-binding protein Rho1 isoform X1 [K04513]
  125773879: rho-associated protein kinase 1 [K04514; EC 2.7.11.39]
  arm (125770676): armadillo segment polarity protein isoform X1 [K02105]
  125764879: protein Wnt-1-like [K00408]
  Wnt5 (125766064): protein Wnt-5 [K00444]
  Wnt6 (125775033): protein Wnt-6 [K00445]
  Wnt4 (125775037): protein Wnt-4 [K01064]
  Wnt10 (125775035): protein Wnt-10a [K01357]
  wg (125775034): protein wingless [K03209]
  fz4 (125762132): frizzled-4 [K02354]
  fz2 (125772348): frizzled-2 [K02375]
  fz (125767009): frizzled isoform X1 [K02432]
  125771927: frizzled-3 [K04690]
  arr (125770315): low-density lipoprotein receptor-related protein 6 [K03068]
  dsh (125761036): segment polarity protein dishevelled isoform X1 [K02353]
  125761033: protein kinase shaggy-like isoform X1 [K03083; EC 2.7.11.26]
  Axn (125765420): axin isoform X1 [K02157]
  125771776: protein pangolin, isoforms A/H/I/S-like [K04491]
  125771798: protein pangolin, isoforms A/H/I/S-like [K04491]
  nej (125763534): histone lysine acetyltransferase CREBBP isoform X1 [K04498; EC 2.3.1.48]
  alpha-Cat (125760632): catenin alpha isoform X1 [K05691]
  IKKbeta (125763915): inhibitor of nuclear factor kappa-B kinase subunit beta [K07209; EC 2.7.11.10]
  cact (125762795): NF-kappa-B inhibitor cactus [K04734]
  Rel (125771059): nuclear factor NF-kappa-B p110 subunit [K02580]
  kibra (125762314): protein kibra [K16685]
  Mer (125769144): moesin/ezrin/radixin homolog 2 isoform X1 [K16684]
  mats (125765236): MOB kinase activator-like 1 [K06685]
  wts (125766467): serine/threonine-protein kinase Warts [K08791; EC 2.7.11.1]
  hpo (125771451): serine/threonine-protein kinase 3 isoform X1 [K04412]
  sav (125774626): scaffold protein salvador [K16686]
  yki (125771460): transcriptional coactivator YAP1-A isoform X1 [K16687]
  scalloped (125760897): transcriptional enhancer factor TEF-1 isoform X1 [K09448]
  jub (125764781): LIM domain-containing protein jub [K16682]
  125761291: actin-87E [K05692]
  125761292: actin-3, muscle-specific-like [K05692]
  125766028: actin, muscle-type A2-like [K05692]
  125768446: actin-1 [K05692]
  125768881: actin, muscle [K05692]
  125769846: actin-3-like [K05692]
  125770837: actin-5C [K05692]
  125770872: actin-1-like [K05692]
  125770873: actin, indirect flight muscle-like [K05692]
  125770874: actin, muscle-type A2-like [K05692]
  cno (125764898): afadin isoform X1 [K05702]
  pyd (125761682): uncharacterized protein LOC125761682 isoform X1 [K05701]
  Vinc (125771435): vinculin isoform X1 [K05700]
  Actn (125762359): alpha-actinin, sarcomeric isoform X1 [K05699]
  RhoGAPp190 (125761144): rho GTPase-activating protein 190 isoform X1 [K05732]
  Egfr (125766577): epidermal growth factor receptor isoform X1 [K04361; EC 2.7.10.1]
  Cad96Ca (125767397): tyrosine kinase receptor Cad96Ca [K04362; EC 2.7.10.1]
  Ras85D (125764357): GTPase HRas [K07827]
  Ras64B (125775087): ras-like protein 2 [K07830]
  Dsor1 (125762868): dual specificity mitogen-activated protein kinase kinase dSOR1 [K04368; EC 2.7.12.2]
  rl (125763949): mitogen-activated protein kinase ERK-A [K04371; EC 2.7.11.24]
  Sur-8 (125763701): leucine-rich repeat protein soc-2 homolog [K19613]
  14-3-3zeta (125770835): 14-3-3 protein zeta isoform X1 [K16197]
  14-3-3epsilon (125765979): 14-3-3 protein epsilon [K06630]
  Hem (125770932): membrane-associated protein Hem [K05750]
  Abi (125762193): abl interactor 2 [K05751]
  Sra-1 (125767198): cytoplasmic FMR1-interacting protein [K05749]
  HSPC300 (125768699): probable protein BRICK1-B [K05752]
  Arp2 (125771387): actin-related protein 2 isoform X1 [K17260]
  Arp3 (125768872): actin-related protein 3 [K18584]
  Arpc1 (125761764): actin-related protein 2/3 complex subunit 1A-B [K05757]
  Arpc2 (125763967): probable actin-related protein 2/3 complex subunit 2 [K05758]
  Arpc3A (125761020): actin-related protein 2/3 complex subunit 3 isoform X1 [K05756]
  Arpc4 (125760444): actin-related protein 2/3 complex subunit 4 [K05755]
  Arpc5 (125761771): actin-related protein 2/3 complex subunit 5-C [K05754]
  Fak (125766872): uncharacterized protein LOC125766872 isoform X1 [K05725; EC 2.7.10.2]
  125764289: casein kinase I-like [K08957; EC 2.7.11.1]
  125760454: uncharacterized protein LOC125760454 [K06704; EC 3.4.24.81]
  kuz (125763785): disintegrin and metalloproteinase domain-containing protein 10 homolog isoform X1 [K06704; EC 3.4.24.81]
  Psn (125764704): presenilin-2 isoform X1 [K04505; EC 3.4.23.-]
  pen-2 (125765682): gamma-secretase subunit pen-2 [K06170]
  Nct (125774684): nicastrin [K06171]
  aph-1 (125763739): gamma-secretase subunit Aph-1 [K06172]
  flw (125760570): serine/threonine-protein phosphatase PP1-beta catalytic subunit isoform X1 [K06269; EC 3.1.3.16]
  Pp1-87B (125769112): serine/threonine-protein phosphatase alpha-2 isoform isoform X1 [K06269; EC 3.1.3.16]
  dnt (125766206): tyrosine-protein kinase Dnt [K05128; EC 2.7.10.1]
  Drl-2 (125771954): tyrosine-protein kinase Dnt [K05128; EC 2.7.10.1]
  Tao (125764945): serine/threonine-protein kinase Tao isoform X1 [K04429; EC 2.7.11.1]
  lic (125760519): dual specificity mitogen-activated protein kinase kinase 6 [K04432; EC 2.7.12.2]
  125767060: mitogen-activated protein kinase p38b-like isoform X1 [K04441; EC 2.7.11.24]
  125765592: gamma-aminobutyric acid receptor subunit alpha-6 [K05175]
  125768766: gamma-aminobutyric acid receptor alpha-like [K05175]
  Rdl (125769835): gamma-aminobutyric acid receptor subunit beta isoform X1 [K05181]
  Lcch3 (125770955): gamma-aminobutyric acid receptor subunit beta-like [K05181]
  Cad99C (125765758): cadherin-99C isoform X1 [K16500]
  125766474: uncharacterized protein LOC125766474 [K21877]
  Sans (125768595): Usher syndrome type-1G protein homolog isoform X1 [K21878]
  125763323: myosin-VIIa-like [K10359]
  ck (125764451): myosin-VIIa [K10359]
  Myo31DF (125762608): unconventional myosin ID [K10356]
  Myo95E (125763026): unconventional myosin-Ib [K10356]
  Myo61F (125768161): unconventional myosin IC isoform X1 [K10356]
  125766155: LHFPL tetraspan subfamily member 2 protein [K23893]
  Tmhs (125772246): LHFPL tetraspan subfamily member 3 protein [K23893]
  125764004: uncharacterized protein LOC125764004 [K23907]
  125769954: transmembrane channel-like protein 3 [K21988]
  125771096: transmembrane channel-like protein [K21988]
  Cib2 (125762008): calcium and integrin-binding family member 2 [K23837]
  ds (125764649): protein dachsous [K16507]
  ft (125762811): cadherin-related tumor suppressor [K16669]
  sdt (125760500): uncharacterized protein LOC125760500 isoform X1 [K06091]
  Gug (125769259): trithorax group protein osa isoform X1 [K05628]
  kug (125768437): fat-like cadherin-related tumor suppressor homolog isoform X1 [K16506]
  ena (125771098): protein enabled isoform X1 [K05746]
  stan (125768733): protocadherin-like wing polarity protein stan isoform X1 [K04600]
  Vang (125769796): vang-like protein 1 [K04510]
  dgo (125768336): uncharacterized protein LOC125768336 [K21435]
  DAAM (125762218): disheveled-associated activator of morphogenesis 1 isoform X1 [K04512]
  125763501: stress-activated protein kinase JNK-like isoform X1 [K04440; EC 2.7.11.24]
  125763505: stress-activated protein kinase JNK isoform X1 [K04440; EC 2.7.11.24]

This pathway is Cadherin signaling - Anopheles funestus (African malaria mosquito).
KEGG pathway afun04519
